# Rln3
Organism: Rattus norvegicus (translated from human by orthology)
Evidence: text mining, prediction, high-throughput screens or automatic expansion of pathway diagrams; not curated as such by hand
Identifier: Q8BFS3
Protein name: Relaxin-3

Text-mined or predicted regulation:
1. Transcription factors without a cited paper, each regulates transcription of Rln3: A0A8I5ZMQ8, Egr1, Esr1, Gata2, Hnf4a, Tfap2c [PAZAR, DoRothEA confidence D]; Nrif1 [ReMap, DoRothEA confidence D]